phaeogem Pelvetia canaliculata, a genome-scale metabolic model of Pelvetia canaliculata: subsystems with one or two reactions (part 5 of 15)

CMP phosphorylation
1. ATP:CMP phosphotransferase (RXN-11832)
   ATP + CMP ⇌ ADP + CDP  (cytosol)
   Genes: (P_canaliculata_contig31715_13946_1) or (P_canaliculata_contig640_19780_1 and P_canaliculata_contig2237_10966_1) or (P_canaliculata_contig30645_13675_1) or (P_canaliculata_contig168466_8345_1) or (P_canaliculata_contig4231_16282_1) or (P_canaliculata_contig4310_16444_1) or (P_canaliculata_contig167315_8221_1)
2. nucleoside diphosphate kinase (CDPKIN-RXN)
   ATP + CDP → ADP + CTP  (cytosol)
   Genes: (P_canaliculata_contig8069_21812_1) or (P_canaliculata_contig6325_19695_1) or (P_canaliculata_contig5680_18707_1) or (P_canaliculata_contig16446_7892_1) or (P_canaliculata_contig13500_4501_1) or (P_canaliculata_contig640_19780_1 and P_canaliculata_contig2237_10966_1) or (P_canaliculata_contig4231_16282_1) or (P_canaliculata_contig25166_12001_1) or (P_canaliculata_contig5106_17872_1) or (P_canaliculata_contig1193_2480_1) or (P_canaliculata_contig171_8646_1) or (P_canaliculata_contig41764_16157_1) or (P_canaliculata_contig18773_9449_1) or (P_canaliculata_contig4310_16444_1) or (P_canaliculata_contig2550_12112_1) or (P_canaliculata_contig30645_13675_1) or (P_canaliculata_contig179_9060_1 and P_canaliculata_contig5106_17872_1) or (P_canaliculata_contig6325_19695_1 and P_canaliculata_contig8069_21812_1) or (P_canaliculata_contig5629_18630_1 and P_canaliculata_contig41764_16157_1) or (P_canaliculata_contig4427_16661_1) or (P_canaliculata_contig17725_8977_1) or (P_canaliculata_contig72520_20815_1) or (P_canaliculata_contig3418_14555_1)

cellulose biosynthesis
1. CELLULOSE-SYNTHASE-UDP-FORMING-RXN
   UDP-α-D-glucose + cellulose → cellulose + UDP  (cytosol)
   Genes: (P_canaliculata_contig12838_3675_1) or (P_canaliculata_contig14315_5552_1) or (P_canaliculata_contig12144_2801_1) or (P_canaliculata_contig15449_6822_1) or (P_canaliculata_contig2879_13129_1 and P_canaliculata_contig16780_8274_1) or (P_canaliculata_contig12031_2636_1) or (P_canaliculata_contig12144_2801_1 and P_canaliculata_contig14315_5552_1) or (P_canaliculata_contig2559_12132_1 and P_canaliculata_contig49020_17542_1) or (P_canaliculata_contig10230_364_1 and P_canaliculata_contig12031_2636_1) or (P_canaliculata_contig118571_2384_1)

ganglio-series glycosphingolipids biosynthesis
1. UDPglucose:N-acylsphingosine D-glucosyltransferase (CERAMIDE-GLUCOSYLTRANSFERASE-RXN)
   UDP-α-D-glucose + a sphingosine ceramide → a β-D-glucosyl-N-acylsphingosine + UDP + H+  (cytosol)
   Genes: P_canaliculata_contig542_18351_1
2. RXN-18287
   a ganglioside GA1 + CMP-N-acetyl-β-neuraminate → a ganglioside GM1b + CMP + H+  (cytosol)
   Genes: (P_canaliculata_contig67763_20211_1) or (P_canaliculata_contig289_13161_1 and P_canaliculata_contig67763_20211_1)

globo-series glycosphingolipids biosynthesis
1. UDPglucose:N-acylsphingosine D-glucosyltransferase (CERAMIDE-GLUCOSYLTRANSFERASE-RXN)
   UDP-α-D-glucose + a sphingosine ceramide → a β-D-glucosyl-N-acylsphingosine + UDP + H+  (cytosol)
   Genes: P_canaliculata_contig542_18351_1
2. RXN-18299
   CMP-N-acetyl-β-neuraminate + SSEA-3 → SSEA-4 + CMP + H+  (cytosol)
   Genes: (P_canaliculata_contig67763_20211_1) or (P_canaliculata_contig289_13161_1 and P_canaliculata_contig67763_20211_1)

neolacto-series glycosphingolipids biosynthesis
1. UDPglucose:N-acylsphingosine D-glucosyltransferase (CERAMIDE-GLUCOSYLTRANSFERASE-RXN)
   UDP-α-D-glucose + a sphingosine ceramide → a β-D-glucosyl-N-acylsphingosine + UDP + H+  (cytosol)
   Genes: P_canaliculata_contig542_18351_1

lacto-series glycosphingolipids biosynthesis
1. UDPglucose:N-acylsphingosine D-glucosyltransferase (CERAMIDE-GLUCOSYLTRANSFERASE-RXN)
   UDP-α-D-glucose + a sphingosine ceramide → a β-D-glucosyl-N-acylsphingosine + UDP + H+  (cytosol)
   Genes: P_canaliculata_contig542_18351_1
2. GDP fucose-lactose fucosyltransferase (GALACTOSIDE-2-L-FUCOSYLTRANSFERASE-RXN)
   a lactotetraosylceramide + GDP-β-L-fucose → a III2-α-fucosyllactotetraosylceramide + GDP + H+  (cytosol)
   Genes: (P_canaliculata_contig6997_20466_1) or (P_canaliculata_contig27729_12779_1)

2,4,6-trichlorophenol degradation
1. rxn06904 (CHLOROMALERED-RXN)
   2-chloromaleylacetate + NAD(P)H + H+ → 5-chloro-3-oxoadipate + NAD(P)+  (cytosol)
   Genes: P_canaliculata_contig7956_21637_1
2. 3-oxoadipate:NAD+ oxidoreductase (MALEYLACETATE-REDUCTASE-RXN)
   2-maleylacetate + NAD(P)H + H+ → 3-oxoadipate + NAD(P)+  (cytosol)
   Genes: P_canaliculata_contig7956_21637_1

bile acids deconjugation
1. Glycocholate amidohydrolase (CHOLOYLGLYCINE-HYDROLASE-RXN)
   glycocholate + H2O → cholate + glycine  (cytosol)
   Genes: P_canaliculata_contig88702_22726_1
2. RXN-17388
   glycochenodeoxycholate + H2O → chenodeoxycholate + glycine  (cytosol)
   Genes: P_canaliculata_contig88702_22726_1

chondroitin sulfate biosynthesis
1. 3'-phosphoadenosine 5'-phosphosulfate (PAPS):chondroitin sulfate sulfotransferase (CHONDROITIN-6-SULFOTRANSFERASE-RXN)
   3'-phosphoadenylyl-sulfate + chondroitin-[core protein] → adenosine 3',5'-bisphosphate + a [chondroitin-sulfate] containing 6-O-sulfo-N-acetylgalactosamine + H+  (cytosol)
   Genes: P_canaliculata_contig6917_20386_1

bacilysin biosynthesis
1. Chorismate pyruvatemutase (CHORISMATEMUT-RXN)
   chorismate ⇌ prephenate  (cytosol)
   Genes: (P_canaliculata_contig1385_4945_1) or (P_canaliculata_contig1385_4945_1 and P_canaliculata_contig59_19088_1) or (P_canaliculata_contig162539_7686_1) or (P_canaliculata_contig105536_759_1)

salinosporamide A biosynthesis
1. Chorismate pyruvatemutase (CHORISMATEMUT-RXN)
   chorismate ⇌ prephenate  (cytosol)
   Genes: (P_canaliculata_contig1385_4945_1) or (P_canaliculata_contig1385_4945_1 and P_canaliculata_contig59_19088_1) or (P_canaliculata_contig162539_7686_1) or (P_canaliculata_contig105536_759_1)

itaconate degradation
1. (3S)-Citramalyl-CoA pyruvate-lyase (CITRAMALYL-COA-LYASE-RXN)
   (3S)-citramalyl-CoA → pyruvate + acetyl-CoA  (cytosol)
   Genes: P_canaliculata_contig145015_5742_1
2. Itaconate:CoA ligase (IDP-forming) (RXN-8988)
   itaconate + GTP + CoA → itaconyl-CoA + GDP + phosphate  (cytosol)
   Genes: (P_canaliculata_contig158507_7263_1 and P_canaliculata_contig26_12250_1) or (P_canaliculata_contig125189_3289_1 and P_canaliculata_contig1046_626_1) or (P_canaliculata_contig26_12250_1) or (P_canaliculata_contig158507_7263_1)

citrate degradation
1. (3S)-citryl-CoA oxaloacetate-lyase (CITRYLY-RXN)
   a citryl-holo [citrate lyase acyl-carrier protein] → oxaloacetate + an acetyl-holo [citrate lyase acyl-carrier protein] + H+  (cytosol)
   Genes: P_canaliculata_contig145015_5742_1

creatine-phosphate biosynthesis
1. ATP:creatine N-phosphotransferase (CREATINE-KINASE-RXN)
   creatine + ATP ⇌ H+ + Nω-phosphocreatine + ADP  (cytosol)
   Genes: (P_canaliculata_contig5306_18187_1 and P_canaliculata_contig14606_5832_1) or (P_canaliculata_contig5306_18187_1) or (P_canaliculata_contig14606_5832_1)

mangrove triterpenoid biosynthesis
1. (S)-2,3-Epoxysqualene mutase (cyclizing, cycloartenol-forming) (CYCLOARTENOL-SYNTHASE-RXN)
   (3S)-2,3-epoxy-2,3-dihydrosqualene → cycloartenol  (cytosol)
   Genes: P_canaliculata_contig42663_16333_1

PWY-8028
1. (S)-2,3-Epoxysqualene mutase (cyclizing, cycloartenol-forming) (CYCLOARTENOL-SYNTHASE-RXN)
   (3S)-2,3-epoxy-2,3-dihydrosqualene → cycloartenol  (cytosol)
   Genes: P_canaliculata_contig42663_16333_1

cyclohexanol degradation
1. Cyclohexanone,NADPH:oxygen oxidoreductase (6-hydroxylating (CYCLOHEXANONE-MONOOXYGENASE-RXN)
   cyclohexanone + NADPH + H+ + dioxygen → ε-caprolactone + NADP+ + H2O  (cytosol)
   Genes: (P_canaliculata_contig28563_13078_1) or (P_canaliculata_contig17_8511_1)

L-cysteine biosynthesis III (from L-homocysteine)
1. CYSTATHIONINE-BETA-SYNTHASE-RXN
   L-serine + L-homocysteine ⇌ L-cystathionine + H2O  (cytosol)
   Genes: P_canaliculata_contig6_19253_1
2. cystathionine gamma-lyase (RXN-15130)
   L-cystathionine + H2O → ammonium + L-cysteine + 2-oxobutanoate  (cytosol)
   Genes: (P_canaliculata_contig53_18169_1) or (P_canaliculata_contig97616_23861_1 and P_canaliculata_contig36106_14973_1) or (P_canaliculata_contig6016_19292_1) or (P_canaliculata_contig6_19253_1) or (P_canaliculata_contig430_16418_1) or (P_canaliculata_contig1216_2823_1)

L-cysteine degradation I
1. L-Cysteine:oxygen oxidoreductase (CYSTEINE-DIOXYGENASE-RXN)
   dioxygen + L-cysteine → H+ + 3-sulfino-L-alanine  (cytosol)
   Genes: (P_canaliculata_contig197_9881_1) or (P_canaliculata_contig11884_2414_1) or (P_canaliculata_contig99181_24033_1)

pyrimidine nucleobases salvage II
1. Cytosine aminohydrolase (CYTDEAM-RXN)
   cytosine + H2O + H+ → uracil + ammonium  (cytosol)
   Genes: (P_canaliculata_contig49_17519_1) or (P_canaliculata_contig33542_14386_1) or (P_canaliculata_contig4021_15828_1)

pyrimidine ribonucleosides salvage III
1. uridine nucleosidase (RXN0-361)
   cytidine + H2O → D-ribofuranose + cytosine  (cytosol)
   Genes: (P_canaliculata_contig63180_19689_1) or (P_canaliculata_contig65197_19922_1)
2. Cytosine aminohydrolase (CYTDEAM-RXN)
   cytosine + H2O + H+ → uracil + ammonium  (cytosol)
   Genes: (P_canaliculata_contig49_17519_1) or (P_canaliculata_contig33542_14386_1) or (P_canaliculata_contig4021_15828_1)

pyrimidine deoxyribonucleosides salvage
1. Deoxycytidine aminohydrolase (CYTIDEAM-RXN)
   H+ + H2O + 2'-deoxycytidine → 2'-deoxyuridine + ammonium  (cytosol)
   Genes: (P_canaliculata_contig248_11819_1) or (P_canaliculata_contig3396_14482_1) or (P_canaliculata_contig3396_14482_1 and P_canaliculata_contig127_3507_1) or (P_canaliculata_contig17454_8825_1) or (P_canaliculata_contig127_3507_1)
2. 5,10-Methylenetetrahydrofolate:dUMP C-methyltransferase (THYMIDYLATESYN-RXN)
   a 5,10-methylenetetrahydrofolate + dUMP → dTMP + a 7,8-dihydrofolate  (cytosol)
   Genes: (P_canaliculata_contig858_22397_1 and P_canaliculata_contig29_13193_1) or (P_canaliculata_contig10180_268_1 and P_canaliculata_contig121679_2842_1 and P_canaliculata_contig413_16033_1) or (P_canaliculata_contig6_19241_1) or (P_canaliculata_contig447_16754_1) or (P_canaliculata_contig7753_21422_1) or (P_canaliculata_contig858_22397_1) or (P_canaliculata_contig10180_268_1) or (P_canaliculata_contig413_16033_1) or (P_canaliculata_contig10180_268_1 and P_canaliculata_contig121679_2842_1)

pyrimidine deoxyribonucleosides degradation
1. Deoxycytidine aminohydrolase (CYTIDEAM-RXN)
   H+ + H2O + 2'-deoxycytidine → 2'-deoxyuridine + ammonium  (cytosol)
   Genes: (P_canaliculata_contig248_11819_1) or (P_canaliculata_contig3396_14482_1) or (P_canaliculata_contig3396_14482_1 and P_canaliculata_contig127_3507_1) or (P_canaliculata_contig17454_8825_1) or (P_canaliculata_contig127_3507_1)
2. deoxyuridine:orthophosphate 2-deoxy-D-ribosyltransferase (URA-PHOSPH-RXN)
   2'-deoxyuridine + phosphate ⇌ 2-deoxy-α-D-ribose 1-phosphate + uracil  (cytosol)
   Genes: P_canaliculata_contig27260_12631_1

pyrimidine ribonucleosides degradation
1. Cytidine aminohydrolase (CYTIDEAM2-RXN)
   H+ + H2O + cytidine → uridine + ammonium  (cytosol)
   Genes: (P_canaliculata_contig3396_14482_1 and P_canaliculata_contig127_3507_1) or (P_canaliculata_contig3396_14482_1) or (P_canaliculata_contig17454_8825_1) or (P_canaliculata_contig127_3507_1) or (P_canaliculata_contig248_11819_1)
2. Uridine:orthophosphate ribosyltransferase (URPHOS-RXN)
   phosphate + uridine ⇌ α-D-ribose-1-phosphate + uracil  (cytosol)
   Genes: P_canaliculata_contig27260_12631_1

pyrimidine ribonucleosides salvage II
1. Cytidine aminohydrolase (CYTIDEAM2-RXN)
   H+ + H2O + cytidine → uridine + ammonium  (cytosol)
   Genes: (P_canaliculata_contig3396_14482_1 and P_canaliculata_contig127_3507_1) or (P_canaliculata_contig3396_14482_1) or (P_canaliculata_contig17454_8825_1) or (P_canaliculata_contig127_3507_1) or (P_canaliculata_contig248_11819_1)
2. uridine nucleosidase (URIDINE-NUCLEOSIDASE-RXN)
   uridine + H2O → D-ribofuranose + uracil  (cytosol)
   Genes: (P_canaliculata_contig63180_19689_1) or (P_canaliculata_contig65197_19922_1)

arsenite oxidation I (respiratory)
1. CYTOCHROME-C-OXIDASE-RXN
   8 H+ [cytosol] + dioxygen [cytosol] + 4 a reduced c-type cytochrome [extracellular] → 4 H+ [extracellular] + 2 H2O [cytosol] + 4 an oxidized c-type cytochrome [extracellular]
   Genes: (P_canaliculata_contig373_15242_1) or (P_canaliculata_contig1140_1804_1 and P_canaliculata_contig133033_4272_1) or (P_canaliculata_contig222_10896_1) or (P_canaliculata_contig68458_20290_1 and P_canaliculata_contig6812_20252_1) or (P_canaliculata_contig278_12811_1 and P_canaliculata_contig122840_2994_1) or (P_canaliculata_contig9981_24097_1) or (P_canaliculata_contig80956_21835_1 and P_canaliculata_contig68458_20290_1 and P_canaliculata_contig6812_20252_1 and P_canaliculata_contig6812_20257_1) or (P_canaliculata_contig122629_2971_1 and P_canaliculata_contig51123_17879_1 and P_canaliculata_contig122840_2994_1 and P_canaliculata_contig53428_18233_1 and P_canaliculata_contig42169_16261_1 and P_canaliculata_contig463_17046_1 and P_canaliculata_contig278_12811_1 and P_canaliculata_contig23495_11378_1) or (P_canaliculata_contig2912_13230_1 and P_canaliculata_contig278_12820_1 and P_canaliculata_contig11455_1872_1 and P_canaliculata_contig85404_22348_1 and P_canaliculata_contig56735_18688_1 and P_canaliculata_contig56567_18667_1 and P_canaliculata_contig6812_20259_1 and P_canaliculata_contig11947_2500_1 and P_canaliculata_contig92753_23261_1 and P_canaliculata_contig52168_18072_1) or (P_canaliculata_contig6812_20252_1) or (P_canaliculata_contig122840_2994_1) or (P_canaliculata_contig278_12811_1) or (P_canaliculata_contig85404_22348_1) or (P_canaliculata_contig6812_20257_1) or (P_canaliculata_contig68458_20290_1) or (P_canaliculata_contig56735_18688_1) or (P_canaliculata_contig80956_21835_1 and P_canaliculata_contig6812_20257_1) or (P_canaliculata_contig2912_13230_1) or (P_canaliculata_contig11455_1872_1 and P_canaliculata_contig56735_18688_1 and P_canaliculata_contig92753_23261_1) or (P_canaliculata_contig1140_1804_1) or (P_canaliculata_contig11947_2500_1) or (P_canaliculata_contig39913_15731_1) or (P_canaliculata_contig16829_8321_1) or (P_canaliculata_contig5844_18969_1) or (P_canaliculata_contig115149_1926_1) or (P_canaliculata_contig1881_9481_1) or (P_canaliculata_contig7422_21011_1)

arsenite to oxygen electron transfer (via azurin)
1. CYTOCHROME-C-OXIDASE-RXN
   8 H+ [cytosol] + dioxygen [cytosol] + 4 a reduced c-type cytochrome [extracellular] → 4 H+ [extracellular] + 2 H2O [cytosol] + 4 an oxidized c-type cytochrome [extracellular]
   Genes: (P_canaliculata_contig373_15242_1) or (P_canaliculata_contig1140_1804_1 and P_canaliculata_contig133033_4272_1) or (P_canaliculata_contig222_10896_1) or (P_canaliculata_contig68458_20290_1 and P_canaliculata_contig6812_20252_1) or (P_canaliculata_contig278_12811_1 and P_canaliculata_contig122840_2994_1) or (P_canaliculata_contig9981_24097_1) or (P_canaliculata_contig80956_21835_1 and P_canaliculata_contig68458_20290_1 and P_canaliculata_contig6812_20252_1 and P_canaliculata_contig6812_20257_1) or (P_canaliculata_contig122629_2971_1 and P_canaliculata_contig51123_17879_1 and P_canaliculata_contig122840_2994_1 and P_canaliculata_contig53428_18233_1 and P_canaliculata_contig42169_16261_1 and P_canaliculata_contig463_17046_1 and P_canaliculata_contig278_12811_1 and P_canaliculata_contig23495_11378_1) or (P_canaliculata_contig2912_13230_1 and P_canaliculata_contig278_12820_1 and P_canaliculata_contig11455_1872_1 and P_canaliculata_contig85404_22348_1 and P_canaliculata_contig56735_18688_1 and P_canaliculata_contig56567_18667_1 and P_canaliculata_contig6812_20259_1 and P_canaliculata_contig11947_2500_1 and P_canaliculata_contig92753_23261_1 and P_canaliculata_contig52168_18072_1) or (P_canaliculata_contig6812_20252_1) or (P_canaliculata_contig122840_2994_1) or (P_canaliculata_contig278_12811_1) or (P_canaliculata_contig85404_22348_1) or (P_canaliculata_contig6812_20257_1) or (P_canaliculata_contig68458_20290_1) or (P_canaliculata_contig56735_18688_1) or (P_canaliculata_contig80956_21835_1 and P_canaliculata_contig6812_20257_1) or (P_canaliculata_contig2912_13230_1) or (P_canaliculata_contig11455_1872_1 and P_canaliculata_contig56735_18688_1 and P_canaliculata_contig92753_23261_1) or (P_canaliculata_contig1140_1804_1) or (P_canaliculata_contig11947_2500_1) or (P_canaliculata_contig39913_15731_1) or (P_canaliculata_contig16829_8321_1) or (P_canaliculata_contig5844_18969_1) or (P_canaliculata_contig115149_1926_1) or (P_canaliculata_contig1881_9481_1) or (P_canaliculata_contig7422_21011_1)

methylglyoxal degradation VI
1. D-lactate dehydrogenase (cytochrome) (D-LACTATE-DEHYDROGENASE-CYTOCHROME-RXN)
   (R)-lactate + 2 an oxidized c-type cytochrome → pyruvate + 2 a reduced c-type cytochrome + 2 H+  (cytosol)
   Genes: (P_canaliculata_contig5181_18016_1) or (P_canaliculata_contig249_11863_1) or (P_canaliculata_contig7742_21407_1) or (P_canaliculata_contig5181_18016_1 and P_canaliculata_contig7742_21407_1)

2'-deoxy-alpha-D-ribose 1-phosphate degradation
1. D-deoxyribose 1,5-phosphomutase (D-PPENTOMUT-RXN)
   2-deoxy-α-D-ribose 1-phosphate ⇌ 2-deoxy-D-ribose 5-phosphate  (cytosol)
   Genes: P_canaliculata_contig1855_9349_1
2. 2-deoxy-D-ribose-5-phosphate acetaldehyde-lyase (DEOXYRIBOSE-P-ALD-RXN)
   2-deoxy-D-ribose 5-phosphate ⇌ D-glyceraldehyde 3-phosphate + acetaldehyde  (cytosol)
   Genes: P_canaliculata_contig40_15785_1

D-arabinose degradation II
1. D-ribulokinase (D-RIBULOKIN-RXN)
   D-ribulose + ATP → H+ + ADP + D-ribulose 5-phosphate  (cytosol)
   Genes: (P_canaliculata_contig9089_23041_1 and P_canaliculata_contig39927_15736_1) or (P_canaliculata_contig34735_14655_1)

ribitol degradation
1. Ribitol:NAD+ 2-oxidoreductase (RIBITOL-2-DEHYDROGENASE-RXN)
   ribitol + NAD+ ⇌ NADH + H+ + D-ribulose  (cytosol)
   Genes: P_canaliculata_contig22331_10947_1
2. D-ribulokinase (D-RIBULOKIN-RXN)
   D-ribulose + ATP → H+ + ADP + D-ribulose 5-phosphate  (cytosol)
   Genes: (P_canaliculata_contig9089_23041_1 and P_canaliculata_contig39927_15736_1) or (P_canaliculata_contig34735_14655_1)

xylitol degradation
1. Xylitol:NAD+ 2-oxidoreductase (D-xylulose-forming) (D-XYLULOSE-REDUCTASE-RXN)
   xylitol + NAD+ ⇌ D-xylulose + NADH + H+  (cytosol)
   Genes: P_canaliculata_contig13366_4338_1
2. ATP:D-xylulose 5-phosphotransferase (XYLULOKIN-RXN)
   D-xylulose + ATP → H+ + D-xylulose 5-phosphate + ADP  (cytosol)
   Genes: (P_canaliculata_contig6050_19325_1) or (P_canaliculata_contig1500_6302_1) or (P_canaliculata_contig13199_4147_1 and P_canaliculata_contig70_20476_1)

purine deoxyribonucleosides salvage
1. nucleoside diphosphate kinase (DADPKIN-RXN)
   ATP + dADP → ADP + dATP  (cytosol)
   Genes: (P_canaliculata_contig13500_4501_1) or (P_canaliculata_contig8069_21812_1) or (P_canaliculata_contig6325_19695_1) or (P_canaliculata_contig640_19780_1 and P_canaliculata_contig2237_10966_1) or (P_canaliculata_contig5680_18707_1) or (P_canaliculata_contig18773_9449_1) or (P_canaliculata_contig25166_12001_1) or (P_canaliculata_contig16446_7892_1) or (P_canaliculata_contig5106_17872_1) or (P_canaliculata_contig4231_16282_1) or (P_canaliculata_contig5629_18630_1 and P_canaliculata_contig41764_16157_1) or (P_canaliculata_contig30645_13675_1) or (P_canaliculata_contig4427_16661_1) or (P_canaliculata_contig1193_2480_1) or (P_canaliculata_contig41764_16157_1) or (P_canaliculata_contig17725_8977_1) or (P_canaliculata_contig171_8646_1) or (P_canaliculata_contig4310_16444_1) or (P_canaliculata_contig2550_12112_1) or (P_canaliculata_contig179_9060_1 and P_canaliculata_contig5106_17872_1) or (P_canaliculata_contig6325_19695_1 and P_canaliculata_contig8069_21812_1) or (P_canaliculata_contig72520_20815_1) or (P_canaliculata_contig3418_14555_1)
2. nucleoside diphosphate kinase (DGDPKIN-RXN)
   ATP + dGDP → ADP + dGTP  (cytosol)
   Genes: (P_canaliculata_contig171_8646_1) or (P_canaliculata_contig18773_9449_1) or (P_canaliculata_contig25166_12001_1) or (P_canaliculata_contig8069_21812_1) or (P_canaliculata_contig6325_19695_1) or (P_canaliculata_contig5680_18707_1) or (P_canaliculata_contig16446_7892_1) or (P_canaliculata_contig13500_4501_1) or (P_canaliculata_contig640_19780_1 and P_canaliculata_contig2237_10966_1) or (P_canaliculata_contig4231_16282_1) or (P_canaliculata_contig5106_17872_1) or (P_canaliculata_contig1193_2480_1) or (P_canaliculata_contig41764_16157_1) or (P_canaliculata_contig4310_16444_1) or (P_canaliculata_contig2550_12112_1) or (P_canaliculata_contig30645_13675_1) or (P_canaliculata_contig179_9060_1 and P_canaliculata_contig5106_17872_1) or (P_canaliculata_contig6325_19695_1 and P_canaliculata_contig8069_21812_1) or (P_canaliculata_contig5629_18630_1 and P_canaliculata_contig41764_16157_1) or (P_canaliculata_contig4427_16661_1) or (P_canaliculata_contig17725_8977_1) or (P_canaliculata_contig72520_20815_1) or (P_canaliculata_contig3418_14555_1)

biotin biosynthesis from 8-amino-7-oxononanoate I
1. S-Adenosyl-L-methionine:8-amino-7-oxononanoate aminotransferase (DAPASYN-RXN)
   S-adenosyl-L-methionine + (8S)-8-amino-7-oxononanoate ⇌ S-adenosyl-4-methylsulfanyl-2-oxobutanoate + (7R,8S)-diaminononanoate  (cytosol)
   Genes: (P_canaliculata_contig6249_19573_1) or (P_canaliculata_contig15419_6791_1) or (P_canaliculata_contig4868_17459_1) or (P_canaliculata_contig6249_19573_1 and P_canaliculata_contig4193_16195_1) or (P_canaliculata_contig8675_22509_1) or (P_canaliculata_contig4193_16195_1)
2. 7,8-Diaminononanoate:carbon-dioxide cyclo-ligase (DETHIOBIOTIN-SYN-RXN)
   (7R,8S)-diaminononanoate + CO2 + ATP → dethiobiotin + phosphate + ADP + 3 H+  (cytosol)
   Genes: (P_canaliculata_contig6249_19573_1) or (P_canaliculata_contig15419_6791_1) or (P_canaliculata_contig4193_16195_1) or (P_canaliculata_contig4868_17459_1) or (P_canaliculata_contig6249_19573_1 and P_canaliculata_contig4193_16195_1) or (P_canaliculata_contig8675_22509_1)

CMP-8-amino-3,8-dideoxy-D-manno-octulosonate biosynthesis
1. D-Arabinose-5-phosphate ketol-isomerase (DARAB5PISOM-RXN)
   aldehydo-D-arabinose 5-phosphate ⇌ D-ribulose 5-phosphate  (cytosol)
   Genes: (P_canaliculata_contig115698_2015_1) or (P_canaliculata_contig44_16611_1)

CMP-3-deoxy-D-manno-octulosonate biosynthesis
1. D-Arabinose-5-phosphate ketol-isomerase (DARAB5PISOM-RXN)
   aldehydo-D-arabinose 5-phosphate ⇌ D-ribulose 5-phosphate  (cytosol)
   Genes: (P_canaliculata_contig115698_2015_1) or (P_canaliculata_contig44_16611_1)

D-arabinose degradation I
1. DARABALDOL-RXN
   D-ribulose 1-phosphate → glycolaldehyde + glycerone phosphate  (cytosol)
   Genes: (P_canaliculata_contig568_18697_1) or (P_canaliculata_contig568_18697_1 and P_canaliculata_contig143982_5638_1)

L-glucose degradation
1. 2-Dehydro-3-deoxy-D-galactonate-6-phosphate (DEHYDDEOXPHOSGALACT-ALDOL-RXN)
   2-dehydro-3-deoxy-D-galactonate 6-phosphate ⇌ D-glyceraldehyde 3-phosphate + pyruvate  (cytosol)
   Genes: P_canaliculata_contig2387_11497_1

D-galactonate degradation
1. 2-Dehydro-3-deoxy-D-galactonate-6-phosphate (DEHYDDEOXPHOSGALACT-ALDOL-RXN)
   2-dehydro-3-deoxy-D-galactonate 6-phosphate ⇌ D-glyceraldehyde 3-phosphate + pyruvate  (cytosol)
   Genes: P_canaliculata_contig2387_11497_1

4-deoxy-L-threo-hex-4-enopyranuronate degradation
1. ATP:2-dehydro-3-deoxy-D-gluconate 6-phosphotransferase (DEOXYGLUCONOKIN-RXN)
   2-dehydro-3-deoxy-D-gluconate + ATP → H+ + 2-dehydro-3-deoxy-D-gluconate 6-phosphate + ADP  (cytosol)
   Genes: P_canaliculata_contig170854_8627_1
2. 2-dehydro-3-deoxy-D-gluconate-6-phosphate (KDPGALDOL-RXN)
   2-dehydro-3-deoxy-D-gluconate 6-phosphate → D-glyceraldehyde 3-phosphate + pyruvate  (cytosol)
   Genes: P_canaliculata_contig2387_11497_1

3,6-anhydro-alpha-L-galactopyranose degradation
1. ATP:2-dehydro-3-deoxy-D-gluconate 6-phosphotransferase (DEOXYGLUCONOKIN-RXN)
   2-dehydro-3-deoxy-D-gluconate + ATP → H+ + 2-dehydro-3-deoxy-D-gluconate 6-phosphate + ADP  (cytosol)
   Genes: P_canaliculata_contig170854_8627_1
2. 2-dehydro-3-deoxy-D-gluconate-6-phosphate (KDPGALDOL-RXN)
   2-dehydro-3-deoxy-D-gluconate 6-phosphate → D-glyceraldehyde 3-phosphate + pyruvate  (cytosol)
   Genes: P_canaliculata_contig2387_11497_1

D-fructuronate degradation
1. ATP:2-dehydro-3-deoxy-D-gluconate 6-phosphotransferase (DEOXYGLUCONOKIN-RXN)
   2-dehydro-3-deoxy-D-gluconate + ATP → H+ + 2-dehydro-3-deoxy-D-gluconate 6-phosphate + ADP  (cytosol)
   Genes: P_canaliculata_contig170854_8627_1
2. 2-dehydro-3-deoxy-D-gluconate-6-phosphate (KDPGALDOL-RXN)
   2-dehydro-3-deoxy-D-gluconate 6-phosphate → D-glyceraldehyde 3-phosphate + pyruvate  (cytosol)
   Genes: P_canaliculata_contig2387_11497_1

D-galacturonate degradation I
1. ATP:2-dehydro-3-deoxy-D-gluconate 6-phosphotransferase (DEOXYGLUCONOKIN-RXN)
   2-dehydro-3-deoxy-D-gluconate + ATP → H+ + 2-dehydro-3-deoxy-D-gluconate 6-phosphate + ADP  (cytosol)
   Genes: P_canaliculata_contig170854_8627_1
2. 2-dehydro-3-deoxy-D-gluconate-6-phosphate (KDPGALDOL-RXN)
   2-dehydro-3-deoxy-D-gluconate 6-phosphate → D-glyceraldehyde 3-phosphate + pyruvate  (cytosol)
   Genes: P_canaliculata_contig2387_11497_1

hypusine biosynthesis
1. deoxyhypusine dioxygenase (DEOXYHYPUSINE-MONOOXYGENASE-RXN)
   an [eIF5A-precursor]-deoxyhypusine + dioxygen + a reduced two electron carrier → an [eIF5A]-hypusine + H2O + an oxidized electron carrier  (cytosol)
   Genes: (P_canaliculata_contig619_19486_1) or (P_canaliculata_contig16466_7912_1 and P_canaliculata_contig760_21215_1) or (P_canaliculata_contig16466_7912_1) or (P_canaliculata_contig619_19486_1 and P_canaliculata_contig219_10770_1)

2-deoxy-D-ribose degradation I
1. 2-deoxy-D-ribose-5-phosphate acetaldehyde-lyase (DEOXYRIBOSE-P-ALD-RXN)
   2-deoxy-D-ribose 5-phosphate ⇌ D-glyceraldehyde 3-phosphate + acetaldehyde  (cytosol)
   Genes: P_canaliculata_contig40_15785_1

biotin biosynthesis from 8-amino-7-oxononanoate II
1. 7,8-Diaminononanoate:carbon-dioxide cyclo-ligase (DETHIOBIOTIN-SYN-RXN)
   (7R,8S)-diaminononanoate + CO2 + ATP → dethiobiotin + phosphate + ADP + 3 H+  (cytosol)
   Genes: (P_canaliculata_contig6249_19573_1) or (P_canaliculata_contig15419_6791_1) or (P_canaliculata_contig4193_16195_1) or (P_canaliculata_contig4868_17459_1) or (P_canaliculata_contig6249_19573_1 and P_canaliculata_contig4193_16195_1) or (P_canaliculata_contig8675_22509_1)

guanosine deoxyribonucleotides de novo biosynthesis I
1. GDPREDUCT-RXN
   GDP + a reduced thioredoxin → dGDP + an oxidized thioredoxin + H2O  (cytosol)
   Genes: (P_canaliculata_contig11839_2361_1) or (P_canaliculata_contig6325_19695_1) or (P_canaliculata_contig41764_16157_1) or (P_canaliculata_contig32059_14023_1) or (P_canaliculata_contig11368_1745_1) or (P_canaliculata_contig8069_21812_1) or (P_canaliculata_contig17107_8658_1) or (P_canaliculata_contig5629_18630_1 and P_canaliculata_contig41764_16157_1) or (P_canaliculata_contig11839_2360_1 and P_canaliculata_contig11839_2361_1) or (P_canaliculata_contig11839_2360_1) or (P_canaliculata_contig6325_19695_1 and P_canaliculata_contig8069_21812_1) or (P_canaliculata_contig2416_11596_1) or (P_canaliculata_contig15191_6541_1) or (P_canaliculata_contig77565_21426_1)
2. nucleoside diphosphate kinase (DGDPKIN-RXN)
   ATP + dGDP → ADP + dGTP  (cytosol)
   Genes: (P_canaliculata_contig171_8646_1) or (P_canaliculata_contig18773_9449_1) or (P_canaliculata_contig25166_12001_1) or (P_canaliculata_contig8069_21812_1) or (P_canaliculata_contig6325_19695_1) or (P_canaliculata_contig5680_18707_1) or (P_canaliculata_contig16446_7892_1) or (P_canaliculata_contig13500_4501_1) or (P_canaliculata_contig640_19780_1 and P_canaliculata_contig2237_10966_1) or (P_canaliculata_contig4231_16282_1) or (P_canaliculata_contig5106_17872_1) or (P_canaliculata_contig1193_2480_1) or (P_canaliculata_contig41764_16157_1) or (P_canaliculata_contig4310_16444_1) or (P_canaliculata_contig2550_12112_1) or (P_canaliculata_contig30645_13675_1) or (P_canaliculata_contig179_9060_1 and P_canaliculata_contig5106_17872_1) or (P_canaliculata_contig6325_19695_1 and P_canaliculata_contig8069_21812_1) or (P_canaliculata_contig5629_18630_1 and P_canaliculata_contig41764_16157_1) or (P_canaliculata_contig4427_16661_1) or (P_canaliculata_contig17725_8977_1) or (P_canaliculata_contig72520_20815_1) or (P_canaliculata_contig3418_14555_1)

butachlor degradation
1. chloroacetate dehalogenase (DHLBXANAU-RXN)
   2-chloroacetate + H2O → chloride + H+ + glycolate  (cytosol)
   Genes: P_canaliculata_contig44_16614_1

1,2-dichloroethane degradation
1. chloroacetate dehalogenase (DHLBXANAU-RXN)
   2-chloroacetate + H2O → chloride + H+ + glycolate  (cytosol)
   Genes: P_canaliculata_contig44_16614_1

leucopelargonidin and leucocyanidin biosynthesis
1. cis-3,4-leucopelargonidin:NADP+ 4-oxidoreductase (DIHYDROKAEMPFEROL-4-REDUCTASE-RXN)
   (+)-dihydrokaempferol + NADPH + H+ → (2R,3S,4S)-leucopelargonidin + NADP+  (cytosol)
   Genes: P_canaliculata_contig104632_634_1
2. leucocyanidin:NADP+ 4-oxidoreductase (RXN-600)
   (+)-taxifolin + NADPH + 2 H+ → (2R,3S,4S)-leucocyanidin + NADP+  (cytosol)
   Genes: P_canaliculata_contig104632_634_1

factor 430 biosynthesis
1. S-Adenosyl-L-methionine:uroporphyrin-III C-methyltransferase (DIMETHUROPORDEHYDROG-RXN)
   precorrin-2 + NAD+ → 2 H+ + sirohydrochlorin + NADH  (cytosol)
   Genes: P_canaliculata_contig166961_8177_1

siroheme biosynthesis
1. S-Adenosyl-L-methionine:uroporphyrin-III C-methyltransferase (DIMETHUROPORDEHYDROG-RXN)
   precorrin-2 + NAD+ → 2 H+ + sirohydrochlorin + NADH  (cytosol)
   Genes: P_canaliculata_contig166961_8177_1
2. S-Adenosyl-L-methionine:uroporphyrin-III C-methyltransferase (SIROHEME-FERROCHELAT-RXN)
   sirohydrochlorin + Fe2+ → 2 H+ + siroheme  (cytosol)
   Genes: (P_canaliculata_contig18173_9214_1) or (P_canaliculata_contig166961_8177_1)

dTDP-beta-L-4-epi-vancosamine biosynthesis
1. dTTP:alpha-D-glucose-1-phosphate thymidylyltransferase (DTDPGLUCOSEPP-RXN)
   dTTP + α-D-glucopyranose 1-phosphate + H+ → dTDP-α-D-glucose + diphosphate  (cytosol)
   Genes: (P_canaliculata_contig103943_542_1) or (P_canaliculata_contig88505_22713_1)
2. dTDPglucose 4,6-hydro-lyase (DTDPGLUCDEHYDRAT-RXN)
   dTDP-α-D-glucose → dTDP-4-dehydro-6-deoxy-α-D-glucopyranose + H2O  (cytosol)
   Genes: (P_canaliculata_contig28120_12964_1) or (P_canaliculata_contig8536_22336_1) or (P_canaliculata_contig3514_14744_1)

dTDP-D-olivose, dTDP-D-oliose and dTDP-D-mycarose biosynthesis
1. dTTP:alpha-D-glucose-1-phosphate thymidylyltransferase (DTDPGLUCOSEPP-RXN)
   dTTP + α-D-glucopyranose 1-phosphate + H+ → dTDP-α-D-glucose + diphosphate  (cytosol)
   Genes: (P_canaliculata_contig103943_542_1) or (P_canaliculata_contig88505_22713_1)
2. dTDPglucose 4,6-hydro-lyase (DTDPGLUCDEHYDRAT-RXN)
   dTDP-α-D-glucose → dTDP-4-dehydro-6-deoxy-α-D-glucopyranose + H2O  (cytosol)
   Genes: (P_canaliculata_contig28120_12964_1) or (P_canaliculata_contig8536_22336_1) or (P_canaliculata_contig3514_14744_1)

dTDP-beta-L-digitoxose biosynthesis
1. dTTP:alpha-D-glucose-1-phosphate thymidylyltransferase (DTDPGLUCOSEPP-RXN)
   dTTP + α-D-glucopyranose 1-phosphate + H+ → dTDP-α-D-glucose + diphosphate  (cytosol)
   Genes: (P_canaliculata_contig103943_542_1) or (P_canaliculata_contig88505_22713_1)
2. dTDPglucose 4,6-hydro-lyase (DTDPGLUCDEHYDRAT-RXN)
   dTDP-α-D-glucose → dTDP-4-dehydro-6-deoxy-α-D-glucopyranose + H2O  (cytosol)
   Genes: (P_canaliculata_contig28120_12964_1) or (P_canaliculata_contig8536_22336_1) or (P_canaliculata_contig3514_14744_1)

dTDP-N-acetylthomosamine biosynthesis
1. dTTP:alpha-D-glucose-1-phosphate thymidylyltransferase (DTDPGLUCOSEPP-RXN)
   dTTP + α-D-glucopyranose 1-phosphate + H+ → dTDP-α-D-glucose + diphosphate  (cytosol)
   Genes: (P_canaliculata_contig103943_542_1) or (P_canaliculata_contig88505_22713_1)
2. dTDPglucose 4,6-hydro-lyase (DTDPGLUCDEHYDRAT-RXN)
   dTDP-α-D-glucose → dTDP-4-dehydro-6-deoxy-α-D-glucopyranose + H2O  (cytosol)
   Genes: (P_canaliculata_contig28120_12964_1) or (P_canaliculata_contig8536_22336_1) or (P_canaliculata_contig3514_14744_1)

dTDP-6-deoxy-alpha-D-allose biosynthesis
1. dTTP:alpha-D-glucose-1-phosphate thymidylyltransferase (DTDPGLUCOSEPP-RXN)
   dTTP + α-D-glucopyranose 1-phosphate + H+ → dTDP-α-D-glucose + diphosphate  (cytosol)
   Genes: (P_canaliculata_contig103943_542_1) or (P_canaliculata_contig88505_22713_1)
2. dTDPglucose 4,6-hydro-lyase (DTDPGLUCDEHYDRAT-RXN)
   dTDP-α-D-glucose → dTDP-4-dehydro-6-deoxy-α-D-glucopyranose + H2O  (cytosol)
   Genes: (P_canaliculata_contig28120_12964_1) or (P_canaliculata_contig8536_22336_1) or (P_canaliculata_contig3514_14744_1)

dTDP-3-acetamido-3,6-dideoxy-alpha-D-glucose biosynthesis
1. dTTP:alpha-D-glucose-1-phosphate thymidylyltransferase (DTDPGLUCOSEPP-RXN)
   dTTP + α-D-glucopyranose 1-phosphate + H+ → dTDP-α-D-glucose + diphosphate  (cytosol)
   Genes: (P_canaliculata_contig103943_542_1) or (P_canaliculata_contig88505_22713_1)
2. dTDPglucose 4,6-hydro-lyase (DTDPGLUCDEHYDRAT-RXN)
   dTDP-α-D-glucose → dTDP-4-dehydro-6-deoxy-α-D-glucopyranose + H2O  (cytosol)
   Genes: (P_canaliculata_contig28120_12964_1) or (P_canaliculata_contig8536_22336_1) or (P_canaliculata_contig3514_14744_1)

dTDP-L-olivose biosynthesis
1. dTTP:alpha-D-glucose-1-phosphate thymidylyltransferase (DTDPGLUCOSEPP-RXN)
   dTTP + α-D-glucopyranose 1-phosphate + H+ → dTDP-α-D-glucose + diphosphate  (cytosol)
   Genes: (P_canaliculata_contig103943_542_1) or (P_canaliculata_contig88505_22713_1)
2. dTDPglucose 4,6-hydro-lyase (DTDPGLUCDEHYDRAT-RXN)
   dTDP-α-D-glucose → dTDP-4-dehydro-6-deoxy-α-D-glucopyranose + H2O  (cytosol)
   Genes: (P_canaliculata_contig28120_12964_1) or (P_canaliculata_contig8536_22336_1) or (P_canaliculata_contig3514_14744_1)

dTDP-D-forosamine biosynthesis
1. dTTP:alpha-D-glucose-1-phosphate thymidylyltransferase (DTDPGLUCOSEPP-RXN)
   dTTP + α-D-glucopyranose 1-phosphate + H+ → dTDP-α-D-glucose + diphosphate  (cytosol)
   Genes: (P_canaliculata_contig103943_542_1) or (P_canaliculata_contig88505_22713_1)
2. dTDPglucose 4,6-hydro-lyase (DTDPGLUCDEHYDRAT-RXN)
   dTDP-α-D-glucose → dTDP-4-dehydro-6-deoxy-α-D-glucopyranose + H2O  (cytosol)
   Genes: (P_canaliculata_contig28120_12964_1) or (P_canaliculata_contig8536_22336_1) or (P_canaliculata_contig3514_14744_1)

dTDP-alpha-D-mycaminose biosynthesis
1. dTTP:alpha-D-glucose-1-phosphate thymidylyltransferase (DTDPGLUCOSEPP-RXN)
   dTTP + α-D-glucopyranose 1-phosphate + H+ → dTDP-α-D-glucose + diphosphate  (cytosol)
   Genes: (P_canaliculata_contig103943_542_1) or (P_canaliculata_contig88505_22713_1)
2. dTDPglucose 4,6-hydro-lyase (DTDPGLUCDEHYDRAT-RXN)
   dTDP-α-D-glucose → dTDP-4-dehydro-6-deoxy-α-D-glucopyranose + H2O  (cytosol)
   Genes: (P_canaliculata_contig28120_12964_1) or (P_canaliculata_contig8536_22336_1) or (P_canaliculata_contig3514_14744_1)

dTDP-L-mycarose biosynthesis
1. dTTP:alpha-D-glucose-1-phosphate thymidylyltransferase (DTDPGLUCOSEPP-RXN)
   dTTP + α-D-glucopyranose 1-phosphate + H+ → dTDP-α-D-glucose + diphosphate  (cytosol)
   Genes: (P_canaliculata_contig103943_542_1) or (P_canaliculata_contig88505_22713_1)
2. dTDPglucose 4,6-hydro-lyase (DTDPGLUCDEHYDRAT-RXN)
   dTDP-α-D-glucose → dTDP-4-dehydro-6-deoxy-α-D-glucopyranose + H2O  (cytosol)
   Genes: (P_canaliculata_contig28120_12964_1) or (P_canaliculata_contig8536_22336_1) or (P_canaliculata_contig3514_14744_1)

dTDP-D-beta-fucofuranose biosynthesis
1. dTTP:alpha-D-glucose-1-phosphate thymidylyltransferase (DTDPGLUCOSEPP-RXN)
   dTTP + α-D-glucopyranose 1-phosphate + H+ → dTDP-α-D-glucose + diphosphate  (cytosol)
   Genes: (P_canaliculata_contig103943_542_1) or (P_canaliculata_contig88505_22713_1)
2. dTDPglucose 4,6-hydro-lyase (DTDPGLUCDEHYDRAT-RXN)
   dTDP-α-D-glucose → dTDP-4-dehydro-6-deoxy-α-D-glucopyranose + H2O  (cytosol)
   Genes: (P_canaliculata_contig28120_12964_1) or (P_canaliculata_contig8536_22336_1) or (P_canaliculata_contig3514_14744_1)

dTDP-3-acetamido-alpha-D-fucose biosynthesis
1. dTTP:alpha-D-glucose-1-phosphate thymidylyltransferase (DTDPGLUCOSEPP-RXN)
   dTTP + α-D-glucopyranose 1-phosphate + H+ → dTDP-α-D-glucose + diphosphate  (cytosol)
   Genes: (P_canaliculata_contig103943_542_1) or (P_canaliculata_contig88505_22713_1)
2. dTDPglucose 4,6-hydro-lyase (DTDPGLUCDEHYDRAT-RXN)
   dTDP-α-D-glucose → dTDP-4-dehydro-6-deoxy-α-D-glucopyranose + H2O  (cytosol)
   Genes: (P_canaliculata_contig28120_12964_1) or (P_canaliculata_contig8536_22336_1) or (P_canaliculata_contig3514_14744_1)